# External stimuli response > pathogen > defense mechanisms > WRKY33-dependent plant immunity

Organism: Brassica napus
Source: MapMan bin assignment (PLAZA 5.0)

External stimuli response > pathogen > defense mechanisms > WRKY33-dependent plant immunity > transcription factor (WRKY33) (6):
- A03p21330
- A04p29420
- A05p07570
- C03p25210
- C04p09050
- C04p66710

External stimuli response > pathogen > defense mechanisms > WRKY33-dependent plant immunity > WRKY33-activating protein (SIB) (9):
- A03p23100
- A04p03510
- C06p23750
- A05p02090
- A09p49560
- C08p31950
- C03p27500
- C04p35760
- C04p02500

Identifier: 26.9.3.3
Parent bin: External stimuli response > pathogen > defense mechanisms
Child terms with annotated genes: External stimuli response > pathogen > defense mechanisms > WRKY33-dependent plant immunity > transcription factor (WRKY33) (6); External stimuli response > pathogen > defense mechanisms > WRKY33-dependent plant immunity > WRKY33-activating protein (SIB) (9)
